EMBL GEMs Methyloceanibacter stevinii R 67176: Cell Envelope Biosynthesis
Organism: Methyloceanibacter stevinii R 67176
123 reactions and 42 genes.
The model file names no subsystems; reactions are grouped by the subsystem or pathway that their identifiers have in BiGG, VMH, KEGG or MetaCyc, so a group may be only a fragment of its pathway.

1. 3-oxoacyl-[acyl-carrier-protein] reductase (n-C4:0) (3OAR40), EC 1.1.1.100
   Acetoacetyl-ACP + H+ + NADPH ⇌ (3R)-3-Hydroxyacyl-[acyl-carrier protein] + NADP+  (cytosol)
   Genes: WP_069443218.1 or WP_069443894.1 or WP_069444772.1 or WP_069445546.1 or WP_069445700.1 or WP_083241294.1

2. 3-hydroxyacyl-[acyl-carrier-protein] dehydratase (n-C4:0) (3HAD40), EC 4.2.1.58
   (3R)-3-Hydroxyacyl-[acyl-carrier protein] → But-2-enoyl-[acyl-carrier protein] + H2O  (cytosol)
   Genes: WP_045369927.1 or WP_069444131.1

3. Enoyl-[acyl-carrier-protein] reductase (NADH) (n-C4:0) (EAR40x), EC 2.3.1.-
   But-2-enoyl-[acyl-carrier protein] + H+ + NADH → Butyryl-ACP (n-C4:0ACP) + NAD+  (cytosol)
   Genes: WP_069443788.1 or WP_069444270.1

4. 3-oxoacyl-[acyl-carrier-protein] synthase (n-C6:0) (3OAS60), EC 2.3.1.86
   Butyryl-ACP (n-C4:0ACP) + H+ + Malonyl-[acyl-carrier protein] → 3-Oxohexanoyl-[acyl-carrier protein] + Acyl carrier protein + CO2  (cytosol)
   Genes: WP_069443789.1 or WP_069444771.1 or WP_069445282.1 or WP_069445487.1

5. 3-oxoacyl-[acyl-carrier-protein] reductase (n-C6:0) (3OAR60), EC 2.3.1.86
   3-Oxohexanoyl-[acyl-carrier protein] + H+ + NADPH ⇌ (R)-3-Hydroxyhexanoyl-[acyl-carrier protein] + NADP+  (cytosol)
   Genes: WP_069443218.1 or WP_069443894.1 or WP_069444772.1 or WP_069445546.1 or WP_069445700.1 or WP_083241294.1

6. 3-hydroxyacyl-[acyl-carrier-protein] dehydratase (n-C6:0) (3HAD60), EC 4.2.1.59
   (R)-3-Hydroxyhexanoyl-[acyl-carrier protein] → H2O + Trans-Hex-2-enoyl-[acyl-carrier protein]  (cytosol)
   Genes: WP_045369927.1 or WP_069444131.1

7. Enoyl-[acyl-carrier-protein] reductase (NADH) (n-C6:0) (EAR60x), EC 2.3.1.-
   H+ + NADH + Trans-Hex-2-enoyl-[acyl-carrier protein] → Hexanoyl-ACP (n-C6:0ACP) + NAD+  (cytosol)
   Genes: WP_069443788.1 or WP_069444270.1

8. 3-oxoacyl-[acyl-carrier-protein] synthase (n-C8:0) (3OAS80), EC 2.3.1.86
   H+ + Hexanoyl-ACP (n-C6:0ACP) + Malonyl-[acyl-carrier protein] → 3-Oxooctanoyl-[acyl-carrier protein] + Acyl carrier protein + CO2  (cytosol)
   Genes: WP_069443789.1 or WP_069444771.1 or WP_069445282.1 or WP_069445487.1

9. 3-oxoacyl-[acyl-carrier-protein] reductase (n-C8:0) (3OAR80), EC 2.3.1.86
   3-Oxooctanoyl-[acyl-carrier protein] + H+ + NADPH ⇌ (R)-3-Hydroxyoctanoyl-[acyl-carrier protein] + NADP+  (cytosol)
   Genes: WP_069443218.1 or WP_069443894.1 or WP_069444772.1 or WP_069445546.1 or WP_069445700.1 or WP_083241294.1

10. 3-hydroxyacyl-[acyl-carrier-protein] dehydratase (n-C8:0) (3HAD80), EC 4.2.1.59
   (R)-3-Hydroxyoctanoyl-[acyl-carrier protein] → H2O + Trans-Oct-2-enoyl-[acyl-carrier protein]  (cytosol)
   Genes: WP_045369927.1 or WP_069444131.1

11. Enoyl-[acyl-carrier-protein] reductase (NADH) (n-C8:0) (EAR80x), EC 2.3.1.-
   H+ + NADH + Trans-Oct-2-enoyl-[acyl-carrier protein] → NAD+ + Octanoyl-ACP (n-C8:0ACP)  (cytosol)
   Genes: WP_069443788.1 or WP_069444270.1

12. 3-oxoacyl-[acyl-carrier-protein] synthase (n-C10:0) (3OAS100), EC 2.3.1.86
   H+ + Malonyl-[acyl-carrier protein] + Octanoyl-ACP (n-C8:0ACP) → 3-Oxodecanoyl-[acyl-carrier protein] + Acyl carrier protein + CO2  (cytosol)
   Genes: WP_069443789.1 or WP_069444771.1 or WP_069445282.1 or WP_069445487.1

13. 3-oxoacyl-[acyl-carrier-protein] reductase (n-C10:0) (3OAR100), EC 2.3.1.86
   3-Oxodecanoyl-[acyl-carrier protein] + H+ + NADPH ⇌ (R)-3-Hydroxydecanoyl-[acyl-carrier protein] + NADP+  (cytosol)
   Genes: WP_069443218.1 or WP_069443894.1 or WP_069444772.1 or WP_069445546.1 or WP_069445700.1 or WP_083241294.1

14. 3-hydroxyacyl-[acyl-carrier-protein] dehydratase (n-C10:0) (3HAD100), EC 4.2.1.59
   (R)-3-Hydroxydecanoyl-[acyl-carrier protein] → H2O + Trans-Dec-2-enoyl-[acyl-carrier protein]  (cytosol)
   Genes: WP_045369927.1 or WP_069444131.1

15. Enoyl-[acyl-carrier-protein] reductase (NADH) (n-C10:0) (EAR100x), EC 2.3.1.-
   H+ + NADH + Trans-Dec-2-enoyl-[acyl-carrier protein] → Decanoyl-ACP (n-C10:0ACP) + NAD+  (cytosol)
   Genes: WP_069443788.1 or WP_069444270.1

16. 3-oxoacyl-[acyl-carrier-protein] synthase (n-C12:0) (3OAS120), EC 2.3.1.86
   Decanoyl-ACP (n-C10:0ACP) + H+ + Malonyl-[acyl-carrier protein] → 3-Oxododecanoyl-[acyl-carrier protein] + Acyl carrier protein + CO2  (cytosol)
   Genes: WP_069443789.1 or WP_069444771.1 or WP_069445282.1 or WP_069445487.1

17. 3-oxoacyl-[acyl-carrier-protein] reductase (n-C12:0) (3OAR120), EC 2.3.1.86
   3-Oxododecanoyl-[acyl-carrier protein] + H+ + NADPH ⇌ (R)-3-Hydroxydodecanoyl-[acyl-carrier protein] + NADP+  (cytosol)
   Genes: WP_069443218.1 or WP_069443894.1 or WP_069444772.1 or WP_069445546.1 or WP_069445700.1 or WP_083241294.1

18. 3-hydroxyacyl-[acyl-carrier-protein] dehydratase (n-C12:0) (3HAD120), EC 4.2.1.59
   (R)-3-Hydroxydodecanoyl-[acyl-carrier protein] → H2O + Trans-Dodec-2-enoyl-[acyl-carrier protein]  (cytosol)
   Genes: WP_045369927.1 or WP_069444131.1

19. Enoyl-[acyl-carrier-protein] reductase (NADH) (n-C12:0) (EAR120x), EC 2.3.1.-
   H+ + NADH + Trans-Dodec-2-enoyl-[acyl-carrier protein] → Dodecanoyl-ACP (n-C12:0ACP) + NAD+  (cytosol)
   Genes: WP_069443788.1 or WP_069444270.1

20. 3-oxoacyl-[acyl-carrier-protein] synthase (n-C14:0) (3OAS140), EC 2.3.1.86
   Dodecanoyl-ACP (n-C12:0ACP) + H+ + Malonyl-[acyl-carrier protein] → 3-Oxotetradecanoyl-[acyl-carrier protein] + Acyl carrier protein + CO2  (cytosol)
   Genes: WP_069443789.1 or WP_069444771.1 or WP_069445282.1 or WP_069445487.1

21. 3-oxoacyl-[acyl-carrier-protein] reductase (n-C14:0) (3OAR140), EC 2.3.1.86
   3-Oxotetradecanoyl-[acyl-carrier protein] + H+ + NADPH ⇌ (R)-3-Hydroxytetradecanoyl-[acyl-carrier protein] + NADP+  (cytosol)
   Genes: WP_069443218.1 or WP_069443894.1 or WP_069444772.1 or WP_069445546.1 or WP_069445700.1 or WP_083241294.1

22. 3-hydroxyacyl-[acyl-carrier-protein] dehydratase (n-C14:0) (3HAD140), EC 4.2.1.59
   (R)-3-Hydroxytetradecanoyl-[acyl-carrier protein] → H2O + Trans-Tetradec-2-enoyl-[acyl-carrier protein]  (cytosol)
   Genes: WP_045369927.1 or WP_069444131.1

23. Enoyl-[acyl-carrier-protein] reductase (NADH) (n-C14:0) (EAR140x), EC 2.3.1.-
   H+ + NADH + Trans-Tetradec-2-enoyl-[acyl-carrier protein] → Myristoyl-ACP (n-C14:0ACP) + NAD+  (cytosol)
   Genes: WP_069443788.1 or WP_069444270.1

24. 3-oxoacyl-[acyl-carrier-protein] synthase (n-C16:0) (3OAS160), EC 2.3.1.86
   H+ + Malonyl-[acyl-carrier protein] + Myristoyl-ACP (n-C14:0ACP) → 3-Oxohexadecanoyl-[acyl-carrier protein] + Acyl carrier protein + CO2  (cytosol)
   Genes: WP_069443789.1 or WP_069444771.1 or WP_069445282.1 or WP_069445487.1

25. 3-oxoacyl-[acyl-carrier-protein] reductase (n-C16:0) (3OAR160), EC 2.3.1.86
   3-Oxohexadecanoyl-[acyl-carrier protein] + H+ + NADPH ⇌ R-3-hydroxypalmitoyl-[acyl-carrier protein] + NADP+  (cytosol)
   Genes: WP_069443218.1 or WP_069443894.1 or WP_069444772.1 or WP_069445546.1 or WP_069445700.1 or WP_083241294.1

26. 3-hydroxyacyl-[acyl-carrier-protein] dehydratase (n-C16:0) (3HAD160), EC 4.2.1.59
   R-3-hydroxypalmitoyl-[acyl-carrier protein] → H2O + Trans-Hexadec-2-enoyl-[acyl-carrier protein]  (cytosol)
   Genes: WP_045369927.1 or WP_069444131.1

27. Enoyl-[acyl-carrier-protein] reductase (NADH) (n-C16:0) (EAR160x), EC 1.3.1.9
   H+ + NADH + Trans-Hexadec-2-enoyl-[acyl-carrier protein] → NAD+ + Palmitoyl-ACP (n-C16:0ACP)  (cytosol)
   Genes: WP_069443788.1 or WP_069444270.1

28. 3-oxoacyl-[acyl-carrier-protein] synthase (n-C18:0) (3OAS180), EC 2.3.1.41
   H+ + Malonyl-[acyl-carrier protein] + Palmitoyl-ACP (n-C16:0ACP) → 3-Oxooctadecanoyl-[acyl-carrier protein] + Acyl carrier protein + CO2  (cytosol)
   Genes: WP_069443789.1 or WP_069444771.1 or WP_069445282.1 or WP_069445487.1

29. 3-oxoacyl-[acyl-carrier-protein] reductase (n-C18:0) (3OAR180), EC 1.1.1.100
   3-Oxooctadecanoyl-[acyl-carrier protein] + H+ + NADPH ⇌ (R)-3-Hydroxyoctadecanoyl-[acyl-carrier protein] + NADP+  (cytosol)
   Genes: WP_069443218.1 or WP_069443894.1 or WP_069444772.1 or WP_069445546.1 or WP_069445700.1 or WP_083241294.1

30. 3-hydroxyacyl-[acyl-carrier-protein] dehydratase (n-C18:0) (3HAD180), EC 4.2.1.61
   (R)-3-Hydroxyoctadecanoyl-[acyl-carrier protein] → H2O + Trans-octadec-2-enoyl-[acyl-carrier protein]  (cytosol)
   Genes: WP_045369927.1 or WP_069444131.1

31. Enoyl-[acyl-carrier-protein] reductase (NADH) (n-C18:0) (EAR180x), EC 1.3.1.9
   H+ + NADH + Trans-octadec-2-enoyl-[acyl-carrier protein] → NAD+ + Octadecanoyl-ACP (n-C18:0ACP)  (cytosol)
   Genes: WP_069443788.1 or WP_069444270.1

32. Enoyl-[acyl-carrier-protein] reductase (NADPH) (n-C18:0) (EAR180y), EC 1.3.1.10
   H+ + NADPH + Trans-octadec-2-enoyl-[acyl-carrier protein] → NADP+ + Octadecanoyl-ACP (n-C18:0ACP)  (cytosol)
   Genes: WP_069443788.1 or WP_069444270.1

33. Acyl-[acyl-carrier-protein] synthetase (n-C14:0) (AACPS1), EC 6.2.1.20
   Acyl carrier protein + ATP + Tetradecanoate (n-C14:0) → AMP + Myristoyl-ACP (n-C14:0ACP) + Diphosphate  (cytosol)

34. Acyl-[acyl-carrier-protein] synthetase  (n-C14:1) (AACPS2), EC 6.2.1.20
   Acyl carrier protein + ATP + Tetradecenoate (n-C14:1) → AMP + Diphosphate + Cis-tetradec-7-enoyl-[acyl-carrier protein] (n-C14:1)  (cytosol)

35. 3-oxoacyl-[acyl-carrier-protein] synthase (n-C16:1) (3OAS161), EC 2.3.1.41
   H+ + Malonyl-[acyl-carrier protein] + Cis-tetradec-7-enoyl-[acyl-carrier protein] (n-C14:1) → 3-oxo-cis-palm-9-eoyl-[acyl-carrier protein] + Acyl carrier protein + CO2  (cytosol)
   Genes: WP_069443789.1 or WP_069444771.1 or WP_069445282.1 or WP_069445487.1

36. 3-oxoacyl-[acyl-carrier-protein] reductase (n-C16:1) (3OAR161), EC 1.1.1.100
   3-oxo-cis-palm-9-eoyl-[acyl-carrier protein] + H+ + NADPH → (R)-3-hydroxy-cis-palm-9-eoyl-[acyl-carrier protein] + NADP+  (cytosol)
   Genes: WP_069443218.1 or WP_069443894.1 or WP_069444772.1 or WP_069445546.1 or WP_069445700.1 or WP_083241294.1

37. 3-hydroxyacyl-[acyl-carrier-protein] dehydratase (n-C16:1) (3HAD161), EC 4.2.1.61
   (R)-3-hydroxy-cis-palm-9-eoyl-[acyl-carrier protein] → H2O + Trans-3-cis-9-palmitoleoyl-[acyl-carrier protein]  (cytosol)
   Genes: WP_045369927.1 or WP_069444131.1

38. Enoyl-[acyl-carrier-protein] reductase (NADH) (n-C16:1) (EAR161x), EC 1.3.1.9
   H+ + NADH + Trans-3-cis-9-palmitoleoyl-[acyl-carrier protein] → Cis-hexadec-9-enoyl-[acyl-carrier protein] (n-C16:1) + NAD+  (cytosol)
   Genes: WP_069443788.1 or WP_069444270.1

39. 3-oxoacyl-[acyl-carrier-protein] synthase (n-C18:1) (3OAS181), EC 2.3.1.179
   H+ + Cis-hexadec-9-enoyl-[acyl-carrier protein] (n-C16:1) + Malonyl-[acyl-carrier protein] → 3-oxo-cis-vacc-11-enoyl-[acyl-carrier protein] + Acyl carrier protein + CO2  (cytosol)
   Genes: WP_069443789.1 or WP_069444771.1 or WP_069445282.1 or WP_069445487.1

40. 3-oxoacyl-[acyl-carrier-protein] reductase (n-C18:1) (3OAR181), EC 1.1.1.100
   3-oxo-cis-vacc-11-enoyl-[acyl-carrier protein] + H+ + NADPH → (R)-3-hydroxy-cis-vacc-11-enoyl-[acyl-carrier protein] + NADP+  (cytosol)
   Genes: WP_069443218.1 or WP_069443894.1 or WP_069444772.1 or WP_069445546.1 or WP_069445700.1 or WP_083241294.1

41. 3-hydroxyacyl-[acyl-carrier-protein] dehydratase (n-C18:1) (3HAD181), EC 4.2.1.61
   (R)-3-hydroxy-cis-vacc-11-enoyl-[acyl-carrier protein] → H2O + Trans-3-cis-11-vacceoyl-[acyl-carrier protein]  (cytosol)
   Genes: WP_045369927.1 or WP_069444131.1

42. Enoyl-[acyl-carrier-protein] reductase (NADH) (n-C18:1) (EAR181x), EC 1.3.1.9
   H+ + NADH + Trans-3-cis-11-vacceoyl-[acyl-carrier protein] → NAD+ + Cis-octadec-11-enoyl-[acyl-carrier protein] (n-C18:1)  (cytosol)
   Genes: WP_069443788.1 or WP_069444270.1

43. Enoyl-[acyl-carrier-protein] reductase (NADPH) (n-C18:1) (EAR181y), EC 1.3.1.10
   H+ + NADPH + Trans-3-cis-11-vacceoyl-[acyl-carrier protein] → NADP+ + Cis-octadec-11-enoyl-[acyl-carrier protein] (n-C18:1)  (cytosol)
   Genes: WP_069443788.1 or WP_069444270.1

44. Acyl-[acyl-carrier-protein] synthetase  (n-C18:1) (AACPS5)
   Acyl carrier protein + ATP + Octadecenoate (n-C18:1) → AMP + Cis-octadec-11-enoyl-[acyl-carrier protein] (n-C18:1) + Diphosphate  (cytosol)

45. Acyl-[acyl-carrier-protein] synthetase  (n-C18:0) (AACPS6), EC 6.2.1.20
   Acyl carrier protein + ATP + Octadecanoate (n-C18:0) → AMP + Octadecanoyl-ACP (n-C18:0ACP) + Diphosphate  (cytosol)

46. Acyl-[acyl-carrier-protein] synthetase  (n-C12:0) (AACPS7), EC 6.2.1.
   Acyl carrier protein + ATP + Dodecanoate (n-C12:0) → AMP + Dodecanoyl-ACP (n-C12:0ACP) + Diphosphate  (cytosol)

47. Enoyl-[acyl-carrier-protein] reductase (NADPH) (n-C16:1) (EAR161y), EC 1.3.1.10
   H+ + NADPH + Trans-3-cis-9-palmitoleoyl-[acyl-carrier protein] → Cis-hexadec-9-enoyl-[acyl-carrier protein] (n-C16:1) + NADP+  (cytosol)
   Genes: WP_069443788.1 or WP_069444270.1

48. Enoyl-[acyl-carrier-protein] reductase (NADPH) (n-C16:0) (EAR160y), EC 1.3.1.10
   H+ + NADPH + Trans-Hexadec-2-enoyl-[acyl-carrier protein] → NADP+ + Palmitoyl-ACP (n-C16:0ACP)  (cytosol)
   Genes: WP_069443788.1 or WP_069444270.1

49. Enoyl-[acyl-carrier-protein] reductase (NADPH) (n-C14:0) (EAR140y), EC 2.3.1.86
   H+ + NADPH + Trans-Tetradec-2-enoyl-[acyl-carrier protein] → Myristoyl-ACP (n-C14:0ACP) + NADP+  (cytosol)
   Genes: WP_069443788.1 or WP_069444270.1

50. Enoyl-[acyl-carrier-protein] reductase (NADPH) (n-C12:0) (EAR120y), EC 2.3.1.86
   H+ + NADPH + Trans-Dodec-2-enoyl-[acyl-carrier protein] → Dodecanoyl-ACP (n-C12:0ACP) + NADP+  (cytosol)
   Genes: WP_069443788.1 or WP_069444270.1

51. Enoyl-[acyl-carrier-protein] reductase (NADPH) (n-C10:0) (EAR100y), EC 2.3.1.86
   H+ + NADPH + Trans-Dec-2-enoyl-[acyl-carrier protein] → Decanoyl-ACP (n-C10:0ACP) + NADP+  (cytosol)
   Genes: WP_069443788.1 or WP_069444270.1

52. Trans-2-decenoyl-ACP isomerase (T2DECAI)
   Trans-Dec-2-enoyl-[acyl-carrier protein] ⇌ Cis-dec-3-enoyl-[acyl-carrier protein] (n-C10:1)  (cytosol)
   Genes: WP_045369927.1 or WP_069444131.1

53. 3-oxoacyl-[acyl-carrier-protein] synthase (n-C12:1) (3OAS121), EC 2.3.1.41
   Cis-dec-3-enoyl-[acyl-carrier protein] (n-C10:1) + H+ + Malonyl-[acyl-carrier protein] → 3-oxo-cis-dodec-5-enoyl-[acyl-carrier protein] + Acyl carrier protein + CO2  (cytosol)
   Genes: WP_069443789.1 or WP_069444771.1 or WP_069445282.1 or WP_069445487.1

54. 3-oxoacyl-[acyl-carrier-protein] reductase (n-C12:1) (3OAR121), EC 1.1.1.100
   3-oxo-cis-dodec-5-enoyl-[acyl-carrier protein] + H+ + NADPH → (R)-3-hydroxy-cis-dodec-5-enoyl-[acyl-carrier protein] + NADP+  (cytosol)
   Genes: WP_069443218.1 or WP_069443894.1 or WP_069444772.1 or WP_069445546.1 or WP_069445700.1 or WP_083241294.1

55. 3-hydroxyacyl-[acyl-carrier-protein] dehydratase (n-C12:1) (3HAD121), EC 4.2.1.61
   (R)-3-hydroxy-cis-dodec-5-enoyl-[acyl-carrier protein] → H2O + Trans-3-cis-5-dodecenoyl-[acyl-carrier protein]  (cytosol)
   Genes: WP_045369927.1 or WP_069444131.1

56. Enoyl-[acyl-carrier-protein] reductase (NADH) (n-C12:1) (EAR121x), EC 1.3.1.9
   H+ + NADH + Trans-3-cis-5-dodecenoyl-[acyl-carrier protein] → Cis-dodec-5-enoyl-[acyl-carrier protein] (n-C12:1) + NAD+  (cytosol)
   Genes: WP_069443788.1 or WP_069444270.1

57. 3-oxoacyl-[acyl-carrier-protein] synthase (n-C14:1) (3OAS141), EC 2.3.1.41
   Cis-dodec-5-enoyl-[acyl-carrier protein] (n-C12:1) + H+ + Malonyl-[acyl-carrier protein] → 3-oxo-cis-myristol-7-eoyl-[acyl-carrier protein] + Acyl carrier protein + CO2  (cytosol)
   Genes: WP_069443789.1 or WP_069444771.1 or WP_069445282.1 or WP_069445487.1

58. 3-oxoacyl-[acyl-carrier-protein] reductase (n-C14:1) (3OAR141), EC 1.1.1.100
   3-oxo-cis-myristol-7-eoyl-[acyl-carrier protein] + H+ + NADPH → (R)-3-hydroxy-cis-myristol-7-eoyl-[acyl-carrier protein] + NADP+  (cytosol)
   Genes: WP_069443218.1 or WP_069443894.1 or WP_069444772.1 or WP_069445546.1 or WP_069445700.1 or WP_083241294.1

59. 3-hydroxyacyl-[acyl-carrier-protein] dehydratase (n-C14:1) (3HAD141), EC 4.2.1.61
   (R)-3-hydroxy-cis-myristol-7-eoyl-[acyl-carrier protein] → H2O + Trans-3-cis-7-myristoleoyl-[acyl-carrier protein]  (cytosol)
   Genes: WP_045369927.1 or WP_069444131.1

60. Enoyl-[acyl-carrier-protein] reductase (NADH) (n-C14:1) (EAR141x), EC 1.3.1.9
   H+ + NADH + Trans-3-cis-7-myristoleoyl-[acyl-carrier protein] → NAD+ + Cis-tetradec-7-enoyl-[acyl-carrier protein] (n-C14:1)  (cytosol)
   Genes: WP_069443788.1 or WP_069444270.1

61. Enoyl-[acyl-carrier-protein] reductase (NADPH) (n-C14:1) (EAR141y), EC 1.3.1.10
   H+ + NADPH + Trans-3-cis-7-myristoleoyl-[acyl-carrier protein] → NADP+ + Cis-tetradec-7-enoyl-[acyl-carrier protein] (n-C14:1)  (cytosol)
   Genes: WP_069443788.1 or WP_069444270.1

62. Enoyl-[acyl-carrier-protein] reductase (NADPH) (n-C12:1) (EAR121y), EC 1.3.1.10
   H+ + NADPH + Trans-3-cis-5-dodecenoyl-[acyl-carrier protein] → Cis-dodec-5-enoyl-[acyl-carrier protein] (n-C12:1) + NADP+  (cytosol)
   Genes: WP_069443788.1 or WP_069444270.1

63. Enoyl-[acyl-carrier-protein] reductase (NADPH) (n-C8:0) (EAR80y), EC 2.3.1.86
   H+ + NADPH + Trans-Oct-2-enoyl-[acyl-carrier protein] → NADP+ + Octanoyl-ACP (n-C8:0ACP)  (cytosol)
   Genes: WP_069443788.1 or WP_069444270.1

64. Enoyl-[acyl-carrier-protein] reductase (NADPH) (n-C6:0) (EAR60y), EC 2.3.1.86
   H+ + NADPH + Trans-Hex-2-enoyl-[acyl-carrier protein] → Hexanoyl-ACP (n-C6:0ACP) + NADP+  (cytosol)
   Genes: WP_069443788.1 or WP_069444270.1

65. Enoyl-[acyl-carrier-protein] reductase (NADPH) (n-C4:0) (EAR40y), EC 2.3.1.86
   But-2-enoyl-[acyl-carrier protein] + H+ + NADPH → Butyryl-ACP (n-C4:0ACP) + NADP+  (cytosol)
   Genes: WP_069443788.1 or WP_069444270.1

66. D-alanine-D-alanine ligase (reversible) (ALAALAr), EC 6.3.2.4
   2 D-Alanine + ATP ⇌ ADP + D-Alanyl-D-alanine + H+ + Phosphate  (cytosol)
   Genes: WP_069445181.1

67. UDP-N-acetylmuramoyl-L-alanyl-D-glutamyl-meso-2,6-diaminopimeloyl-D-alanyl-D-alanine synthetase (UGMDDS), EC 6.3.2.10
   D-Alanyl-D-alanine + ATP + UDP-N-acetylmuramoyl-L-alanyl-D-gamma-glutamyl-meso-2,6-diaminopimelate → ADP + H+ + Phosphate + UDP-N-acetylmuramoyl-L-alanyl-D-glutamyl-meso-2,6-diaminopimeloyl-D-alanyl-D-alanine  (cytosol)
   Genes: WP_069445176.1

68. Phospho-N-acetylmuramoyl-pentapeptide-transferase (meso-2,6-diaminopimelate) (PAPPT3), EC 2.7.8.13
   Undecaprenyl phosphate + UDP-N-acetylmuramoyl-L-alanyl-D-glutamyl-meso-2,6-diaminopimeloyl-D-alanyl-D-alanine → Undecaprenyl-diphospho-N-acetylmuramoyl-L-alanyl-D-glutamyl-meso-2,6-diaminopimeloyl-D-alanyl-D-alanine + UMP  (cytosol)

69. UDP-N-acetylglucosamine-N-acetylmuramyl-(pentapeptide)pyrophosphoryl-undecaprenol N-acetylglucosamine transferase (UAGPT3), EC 2.4.1.227
   UDP-N-acetyl-D-glucosamine + Undecaprenyl-diphospho-N-acetylmuramoyl-L-alanyl-D-glutamyl-meso-2,6-diaminopimeloyl-D-alanyl-D-alanine → H+ + Undecaprenyl-diphospho-N-acetylmuramoyl-(N-acetylglucosamine)-L-ala-D-glu-meso-2,6-diaminopimeloyl-D-ala-D-ala + UDP  (cytosol)
   Genes: WP_069445179.1

70. Fatty-acid-CoA ligase (decanoate transport via vectoral Co-A coupling) (FACOAL100t2pp)
   ATP [cytosol] + CoA [cytosol] + Decanoate (n-C10:0) [periplasm] + H+ [periplasm] → AMP [cytosol] + Decanoyl-CoA (n-C10:0CoA) [cytosol] + H+ [cytosol] + Diphosphate [cytosol]
   Genes: WP_069443573.1 or WP_069445435.1 or WP_069445436.1

71. Fatty-acid-CoA thioesterase (decanoate) (FACOAE100), EC 3.1.2.2
   Decanoyl-CoA (n-C10:0CoA) + H2O → CoA + Decanoate (n-C10:0) + H+  (cytosol)
   Genes: WP_069443993.1

72. Fatty-acid-CoA ligase (dodecanoate transport via vectoral Co-A coupling) (FACOAL120t2pp)
   ATP [cytosol] + CoA [cytosol] + Dodecanoate (n-C12:0) [periplasm] + H+ [periplasm] → AMP [cytosol] + Dodecanoyl-CoA (n-C12:0CoA) [cytosol] + H+ [cytosol] + Diphosphate [cytosol]
   Genes: WP_069443573.1 or WP_069445435.1 or WP_069445436.1

73. Fatty-acid-CoA thioesterase (dodecanoate) (FACOAE120), EC 3.1.2.2
   Dodecanoyl-CoA (n-C12:0CoA) + H2O → CoA + Dodecanoate (n-C12:0) + H+  (cytosol)
   Genes: WP_069443993.1

74. Fatty-acid-CoA ligase (tetradecanoate transport via vectoral Co-A coupling) (FACOAL140t2pp)
   ATP [cytosol] + CoA [cytosol] + H+ [periplasm] + Tetradecanoate (n-C14:0) [periplasm] → AMP [cytosol] + H+ [cytosol] + Diphosphate [cytosol] + Tetradecanoyl-CoA (n-C14:0CoA) [cytosol]
   Genes: WP_069443573.1 or WP_069445435.1 or WP_069445436.1

75. Fatty-acid-CoA thioesterase (tetradecanoate) (FACOAE140), EC 3.1.2.2
   H2O + Tetradecanoyl-CoA (n-C14:0CoA) → CoA + H+ + Tetradecanoate (n-C14:0)  (cytosol)
   Genes: WP_069443993.1

76. Fatty-acid-CoA ligase (tetradecenoate transport via vectoral Co-A coupling) (FACOAL141t2pp)
   ATP [cytosol] + CoA [cytosol] + H+ [periplasm] + Tetradecenoate (n-C14:1) [periplasm] → AMP [cytosol] + H+ [cytosol] + Diphosphate [cytosol] + Tetradecenoyl-CoA (n-C14:1CoA) [cytosol]
   Genes: WP_069443573.1 or WP_069445435.1

77. Fatty-acid-CoA thioesterase (tetradecenoate) (FACOAE141)
   H2O + Tetradecenoyl-CoA (n-C14:1CoA) → CoA + H+ + Tetradecenoate (n-C14:1)  (cytosol)
   Genes: WP_069443993.1

78. Fatty-acid-CoA ligase (hexadecanoate transport via vectoral Co-A coupling) (FACOAL160t2pp)
   ATP [cytosol] + CoA [cytosol] + H+ [periplasm] + Hexadecanoate (n-C16:0) [periplasm] → AMP [cytosol] + H+ [cytosol] + Palmitoyl-CoA (n-C16:0CoA) [cytosol] + Diphosphate [cytosol]
   Genes: WP_069443573.1 or WP_069445435.1 or WP_069445436.1

79. Fatty-acid-CoA thioesterase (hexadecanoate) (FACOAE160), EC 3.1.2.22
   H2O + Palmitoyl-CoA (n-C16:0CoA) → CoA + H+ + Hexadecanoate (n-C16:0)  (cytosol)
   Genes: WP_069443993.1

80. Fatty-acid-CoA ligase (hexadecenoate transport via vectoral Co-A coupling) (FACOAL161t2pp)
   ATP [cytosol] + CoA [cytosol] + H+ [periplasm] + Hexadecenoate (n-C16:1) [periplasm] → AMP [cytosol] + H+ [cytosol] + Hexadecenoyl-CoA (n-C16:1CoA) [cytosol] + Diphosphate [cytosol]
   Genes: WP_069443573.1 or WP_069445435.1

81. Fatty-acid-CoA thioesterase (hexadecenoate) (FACOAE161)
   H2O + Hexadecenoyl-CoA (n-C16:1CoA) → CoA + H+ + Hexadecenoate (n-C16:1)  (cytosol)
   Genes: WP_069443993.1

82. Fatty-acid-CoA ligase (octadecanoate transport via vectoral Co-A coupling) (FACOAL180t2pp)
   ATP [cytosol] + CoA [cytosol] + H+ [periplasm] + Octadecanoate (n-C18:0) [periplasm] → AMP [cytosol] + H+ [cytosol] + Diphosphate [cytosol] + Stearoyl-CoA (n-C18:0CoA) [cytosol]
   Genes: WP_069443573.1 or WP_069445435.1

83. Fatty-acid-CoA thioesterase (octadecanoate) (FACOAE180), EC 3.1.2.2
   H2O + Stearoyl-CoA (n-C18:0CoA) → CoA + H+ + Octadecanoate (n-C18:0)  (cytosol)
   Genes: WP_069443993.1

84. Fatty-acid-CoA ligase (octadecenoate transport via vectoral Co-A coupling) (FACOAL181t2pp)
   ATP [cytosol] + CoA [cytosol] + H+ [periplasm] + Octadecenoate (n-C18:1) [periplasm] → AMP [cytosol] + H+ [cytosol] + Octadecenoyl-CoA (n-C18:1CoA) [cytosol] + Diphosphate [cytosol]
   Genes: WP_069443573.1 or WP_069445435.1

85. Fatty-acid-CoA thioesterase (octadecenoate) (FACOAE181)
   H2O + Octadecenoyl-CoA (n-C18:1CoA) → CoA + H+ + Octadecenoate (n-C18:1)  (cytosol)
   Genes: WP_069443993.1

86. Fatty-acid-CoA ligase (hexanoate transport via vectoral Co-A coupling) (FACOAL60t2pp)
   ATP [cytosol] + CoA [cytosol] + H+ [periplasm] + Hexanoate (n-C6:0) [periplasm] → AMP [cytosol] + H+ [cytosol] + Hexanoyl-CoA (n-C6:0CoA) [cytosol] + Diphosphate [cytosol]
   Genes: WP_069443573.1 or WP_069445435.1 or WP_069445436.1

87. Fatty-acid-CoA thioesterase (hexanoate) (FACOAE60)
   H2O + Hexanoyl-CoA (n-C6:0CoA) → CoA + H+ + Hexanoate (n-C6:0)  (cytosol)
   Genes: WP_069443993.1

88. Fatty-acid-CoA ligase (octanoate transport via vectoral Co-A coupling) (FACOAL80t2pp)
   ATP [cytosol] + CoA [cytosol] + H+ [periplasm] + Octanoate (n-C8:0) [periplasm] → AMP [cytosol] + H+ [cytosol] + Octanoyl-CoA (n-C8:0CoA) [cytosol] + Diphosphate [cytosol]
   Genes: WP_069443573.1 or WP_069445435.1 or WP_069445436.1

89. Fatty-acid-CoA thioesterase (octanoate) (FACOAE80)
   H2O + Octanoyl-CoA (n-C8:0CoA) → CoA + H+ + Octanoate (n-C8:0)  (cytosol)
   Genes: WP_069443993.1

90. Glucosamine-1-phosphate N-acetyltransferase (G1PACT), EC 2.3.1.157
   Acetyl-CoA + D-Glucosamine 1-phosphate → N-Acetyl-D-glucosamine 1-phosphate + CoA + H+  (cytosol)
   Genes: WP_069445425.1

91. UDP-N-acetylglucosamine diphosphorylase (UAGDP), EC 2.7.7.23
   N-Acetyl-D-glucosamine 1-phosphate + H+ + UTP → Diphosphate + UDP-N-acetyl-D-glucosamine  (cytosol)
   Genes: WP_069445425.1

92. UDP-N-acetylglucosamine 1-carboxyvinyltransferase (UAGCVT), EC 2.5.1.7
   Phosphoenolpyruvate + UDP-N-acetyl-D-glucosamine → Phosphate + UDP-N-acetyl-3-O-(1-carboxyvinyl)-D-glucosamine  (cytosol)
   Genes: WP_069443039.1

93. UDP-N-acetylenolpyruvoylglucosamine reductase (UAPGR), EC 1.3.1.98
   H+ + NADPH + UDP-N-acetyl-3-O-(1-carboxyvinyl)-D-glucosamine → NADP+ + UDP-N-acetylmuramate  (cytosol)
   Genes: WP_083241544.1

94. UDP-N-acetylmuramoyl-L-alanine synthetase (UAMAS), EC 6.3.2.8
   L-Alanine + ATP + UDP-N-acetylmuramate → ADP + H+ + Phosphate + UDP-N-acetylmuramoyl-L-alanine  (cytosol)
   Genes: WP_069443959.1

95. UDP-N-acetylmuramoyl-L-alanyl-D-glutamate synthetase (UAMAGS), EC 6.3.2.9
   ATP + D-Glutamate + UDP-N-acetylmuramoyl-L-alanine → ADP + H+ + Phosphate + UDP-N-acetylmuramoyl-L-alanyl-D-glutamate  (cytosol)
   Genes: WP_069445177.1

96. UDP-N-acetylmuramoyl-L-alanyl-D-glutamyl-meso-2,6-diaminopimelate synthetase (UAAGDS), EC 6.3.2.13
   Meso-2,6-Diaminoheptanedioate + ATP + UDP-N-acetylmuramoyl-L-alanyl-D-glutamate → ADP + H+ + Phosphate + UDP-N-acetylmuramoyl-L-alanyl-D-gamma-glutamyl-meso-2,6-diaminopimelate  (cytosol)
   Genes: WP_069445175.1

97. Alpha-D-glucose cytidylyltransferase (G1PCTYT), EC 2.7.7.33
   CTP + D-Glucose 1-phosphate + H+ ⇌ Diphosphate + CDP-glucose  (cytosol)

98. CDP glucose 4 6 dehydratase (CDPGLC46DH), EC 4.2.1.45
   CDP-glucose → H2O + CDP-4-dehydro-6-deoxy-D-glucose  (cytosol)

99. CDP 4 dehydro 6 deoxyglucose reductase (CDP4D6DGLCRx)
   H+ + NADH + CDP-4-dehydro-6-deoxy-D-glucose → H2O + NAD+ + CDP-4-dehydro-3-6-dideoxy-D-glucose  (cytosol)

100. CDP abequose synthase (CDPABEQS)
   H+ + NADH + CDP-4-dehydro-3-6-dideoxy-D-glucose → NAD+ + CDP-abequose  (cytosol)

101. Abequosyl transferase (UDCPAT)
   CDP-abequose + Undecaprenyl diphosphate galactose-rhamnose-mannose → CDP + H+ + Undecaprenyl diphosphate galactose-rhamnose-mannose-abequose  (cytosol)

102. O-antigen Acetyl-Transferase (OACT)
   Acetyl-CoA + Undecaprenyl diphosphate galactose-rhamnose-mannose-abequose → CoA + Undecaprenyl diphosphate galactose-rhamnose-mannose-abequose-acetyl  (cytosol)

103. Glucose-1-phosphate thymidylyltransferase (G1PTT), EC 2.7.7.24
   DTTP + D-Glucose 1-phosphate + H+ → DTDPglucose + Diphosphate  (cytosol)
   Genes: WP_069444082.1 or WP_069444249.1

104. DTDPglucose 4,6-dehydratase (TDPGDH), EC 4.2.1.46
   DTDPglucose → DTDP-4-dehydro-6-deoxy-D-glucose + H2O  (cytosol)
   Genes: WP_083241323.1

105. DTDP-4-dehydrorhamnose 3,5-epimerase (TDPDRE), EC 5.1.3.13
   DTDP-4-dehydro-6-deoxy-D-glucose → DTDP-4-dehydro-6-deoxy-L-mannose  (cytosol)
   Genes: WP_069444080.1

106. DTDP-4-dehydrorhamnose reductase (TDPDRR), EC 1.1.1.133
   DTDP-4-dehydro-6-deoxy-L-mannose + H+ + NADPH → DTDP-L-rhamnose + NADP+  (cytosol)
   Genes: WP_069444081.1

107. Rhamnosyl transferase (UDCPRT)
   DTDP-L-rhamnose + Undecaprenyl diphosphate galactose → DTDP + H+ + Undecaprenyl diphosphate galactose-rhamnose  (cytosol)

108. Mannosyl transferase (UDCPMT)
   GDP-D-mannose + Undecaprenyl diphosphate galactose-rhamnose → GDP + H+ + Undecaprenyl diphosphate galactose-rhamnose-mannose  (cytosol)

109. UTP-glucose-1-phosphate uridylyltransferase (irreversible) (GALUi), EC 2.7.7.9
   D-Glucose 1-phosphate + H+ + UTP → Diphosphate + UDPglucose  (cytosol)
   Genes: WP_069443565.1

110. UDPglucose 6-dehydrogenase (UDPGD), EC 1.1.1.22
   H2O + 2 NAD+ + UDPglucose → 3 H+ + 2 NADH + UDP-D-glucuronate  (cytosol)
   Genes: WP_069444073.1

111. Glutamine-fructose-6-phosphate transaminase (GF6PTA), EC 2.6.1.16
   D-Fructose 6-phosphate + L-Glutamine → D-Glucosamine 6-phosphate + L-Glutamate  (cytosol)
   Genes: WP_069445426.1

112. Phosphoglucosamine mutase (PGAMT), EC 5.4.2.10
   D-Glucosamine 1-phosphate ⇌ D-Glucosamine 6-phosphate  (cytosol)
   Genes: WP_069443256.1

113. Glutamate racemase (GLUR), EC 5.1.1.3
   D-Glutamate ⇌ L-Glutamate  (cytosol)
   Genes: WP_069443723.1

114. Murein D,D-carboxypeptidase (murein5px4p) (periplasm) (MDDCP1ex), EC 3.4.16.4
   H2O + Two disacharide linked murein units, pentapeptide crosslinked tetrapeptide (A2pm->D-ala) (middle of chain) → D-Alanine + Two disacharide linked murein units, tetrapeptide corsslinked tetrapeptide (A2pm->D-ala) (middle of chain)  (extracellular space)
   Genes: WP_069443585.1

115. Murein D,D-carboxypeptidase (murein5px4px4p) (periplasm) (MDDCP2ex), EC 3.4.16.4
   H2O + Three disacharide linked murein units (pentapeptide crosslinked tetrapeptide (A2pm->D-ala) tetrapeptide corsslinked tetrapeptide (A2pm->D-ala)) (middle of chain) → D-Alanine + Three disacharide linked murein units (tetrapeptide crosslinked tetrapeptide (A2pm->D-ala) & tetrapeptide corsslinked tetrapeptide (A2pm->D-ala)) (middle of chain)  (extracellular space)
   Genes: WP_069443585.1

116. Murein D,D-carboxypeptidase (murein5p5p) (periplasm) (MDDCP3ex), EC 3.4.16.4
   H2O + Two linked disacharide pentapeptide murein units (uncrosslinked, middle of chain) → D-Alanine + Two linked disacharide pentapeptide and tetrapeptide murein units (uncrosslinked, middle of chain)  (extracellular space)
   Genes: WP_069443585.1

117. Murein D,D-carboxypeptidase (murein5p4p) (periplasm) (MDDCP4ex), EC 3.4.16.4
   H2O + Two linked disacharide pentapeptide and tetrapeptide murein units (uncrosslinked, middle of chain) → D-Alanine + Two linked disacharide tetrapeptide murein units (uncrosslinked, middle of chain)  (extracellular space)
   Genes: WP_069443585.1

118. Murein D,D-carboxypeptidase (murein5p3p) (periplasm) (MDDCP5ex), EC 3.4.16.4
   H2O + Two linked disacharide pentapeptide and tripeptide murein units (uncrosslinked, middle of chain) → D-Alanine + Two linked disacharide tetrapeptide and tripeptide murein units (uncrosslinked, middle of chain)  (extracellular space)
   Genes: WP_069443585.1

119. Myo-inositol 1-phosphatase (MI1PP), EC 3.1.3.25
   H2O + 1D-myo-Inositol 1-phosphate → Myo-Inositol + Phosphate  (cytosol)
   Genes: WP_069443554.1 or WP_083241355.1

120. Undecaprenyl-diphosphatase (UDCPDP)
   H2O + Undecaprenyl diphosphate → H+ + Phosphate + Undecaprenyl phosphate  (cytosol)

121. Undecaprenol-phosphate galactosephosphotransferase (UDCPGT)
   2 H+ + Undecaprenyl phosphate + UDPgalactose → UMP + Undecaprenyl diphosphate galactose  (cytosol)

122. GDP-mannose phyrophosphatase (GDPMNP), EC 3.6.1.21
   GDP-D-mannose + H2O → GMP + 2 H+ + D-Mannose 1-phosphate  (cytosol)

123. Mannose-1-phosphate guanylyltransferase (GDP) (MAN1PT2), EC 2.7.7.22
   GDP + H+ + D-Mannose 1-phosphate → GDP-D-mannose + Phosphate  (cytosol)
   Genes: WP_069443826.1 or WP_083241349.1